Vesicle trafficking > post-Golgi trafficking > target membrane fusion > membrane fusion complexes
Lonicera japonica, MapMan bin assignment (PLAZA 5.0)

Identifier: 22.3.5.1
Parent bin: Vesicle trafficking > post-Golgi trafficking > target membrane fusion
Child terms with annotated genes: Vesicle trafficking > post-Golgi trafficking > target membrane fusion > membrane fusion complexes > Qa-type SNARE components (22); Vesicle trafficking > post-Golgi trafficking > target membrane fusion > membrane fusion complexes > Qb-type SNARE components (23); Vesicle trafficking > post-Golgi trafficking > target membrane fusion > membrane fusion complexes > Qbc-type SNARE components (3); Vesicle trafficking > post-Golgi trafficking > target membrane fusion > membrane fusion complexes > Qc-type SNARE components (7); Vesicle trafficking > post-Golgi trafficking > target membrane fusion > membrane fusion complexes > R-type SNARE longin components (20); Vesicle trafficking > post-Golgi trafficking > target membrane fusion > membrane fusion complexes > non-SNARE-type phytolongin (1)

Vesicle trafficking > post-Golgi trafficking > target membrane fusion > membrane fusion complexes > Qa-type SNARE components (22):
- Lj1A1066G51
- Lj1A432T27
- Lj1A757T34
- Lj1C433T7
- Lj1C435T9
- Lj1C949T1
- Lj1P1056T19
- Lj2A234G44
- Lj2C418T15
- Lj2C418T16
- Lj2P453T36
- Lj2P454T47
- Lj3A794T30
- Lj3A886G41
- Lj5C342T11
- Lj7A619T46
- Lj7C641G12
- Lj8A306T62
- Lj8A70T41
- Lj8P116T43
- Lj9A205T17
- Lj9C374T21

Vesicle trafficking > post-Golgi trafficking > target membrane fusion > membrane fusion complexes > Qb-type SNARE components (23):
- Lj2A112G40
- Lj2A252G53
- Lj3A840T139
- Lj3C1033T13
- Lj3P350T13
- Lj3P369T12
- Lj4A113G73
- Lj5C108G5
- Lj6A637G59
- Lj6A700T85
- Lj7A532G47
- Lj7A533G25
- Lj7A730G44
- Lj7A730T42
- Lj8A428G25
- Lj8A735G56
- Lj8C279G4
- Lj8C286G7
- Lj8P426T13
- Lj8P463T9
- Lj8P501T3
- Lj9C567G12
- Lju41A9T71

Vesicle trafficking > post-Golgi trafficking > target membrane fusion > membrane fusion complexes > Qbc-type SNARE components (3):
Lj6A782T109 Lj9A469T63 Lj5A105T61

Vesicle trafficking > post-Golgi trafficking > target membrane fusion > membrane fusion complexes > Qc-type SNARE components (7):
- Lj1C881G8
- Lj2A1155T23
- Lj2A346T41
- Lj2C1031G2
- Lj3A980T57
- Lj8C173G9
- Lj9C586T3

Vesicle trafficking > post-Golgi trafficking > target membrane fusion > membrane fusion complexes > R-type SNARE longin components (20):
Lj1A1142T62, Lj1A1143G31, Lj1A996T64, Lj1C84G8, Lj1P1184T32, Lj2A1133G32, Lj2A352T42, Lj2C33G16, Lj2C352T5, Lj2C968T4, Lj3A558G33, Lj3A570T41, Lj3C816T6, Lj3C818T12, Lj6A615T93, Lj6A674T27, Lj7A724T58, Lj8A721T47, Lj9A535G48, Lj9A713T34

Vesicle trafficking > post-Golgi trafficking > target membrane fusion > membrane fusion complexes > non-SNARE-type phytolongin (1):
Lj7P416T23
